Pathway: Ribosome - Rubrobacter radiotolerans
KEGG pathway rrd03010
Organism: Rubrobacter radiotolerans (Prokaryotes > Bacteria > Actinomycetota > Rubrobacter)
Derived from the reference map by orthology, which does not show that the pathway is active here.
Class: Genetic Information Processing > Translation

Genes:
RradSPS_R0049: 5S ribosomal RNA [K01985]
RradSPS_1803: S1 RNA binding domain [K02945]
RradSPS_1404: ribosomal protein S2 [K02967]
RradSPS_1937: ribosomal protein S3 [K02982]
RradSPS_1916: ribosomal protein S4 [K02986]
RradSPS_1926: ribosomal protein S5 [K02988]
RradSPS_0736: S6: ribosomal protein S6 [K02990]
RradSPS_1947: ribosomal protein S7 [K02992]
RradSPS_1929: Ribosomal protein S8 [K02994]
RradSPS_1907: Ribosomal protein S9 [K02996]
RradSPS_1944: ribosomal protein S10 [K02946]
RradSPS_1917: 30S ribosomal protein S11 [K02948]
RradSPS_1948: ribosomal protein S12 [K02950]
RradSPS_1918: 30S ribosomal protein S13 [K02952]
RradSPS_1930: Ribosomal protein S14 [K02954]
RradSPS_1422: ribosomal protein S15 [K02956]
RradSPS_1394: S16: ribosomal protein S16 [K02959]
RradSPS_1934: 30S ribosomal protein S17 [K02961]
RradSPS_0737: S18: ribosomal protein S18 [K02963]
RradSPS_1939: ribosomal protein S19 [K02965]
RradSPS_1524: S20: ribosomal protein S20 [K02968]
RradSPS_1953: ribosomal protein L1 [K02863]
RradSPS_1940: ribosomal protein L2 [K02886]
RradSPS_1943: 50S ribosomal protein L3 [K02906]
RradSPS_1942: 50S ribosomal protein L4 [K02926]
RradSPS_1931: Ribosomal protein L5 [K02931]
RradSPS_1928: ribosomal protein L6 [K02933]
RradSPS_0738: L9: ribosomal protein L9 [K02939]
RradSPS_1952: Ribosomal protein L10 [K02864]
RradSPS_1954: ribosomal protein L11 [K02867]
RradSPS_1951: L12: ribosomal protein L7/L12 [K02935]
RradSPS_1908: ribosomal protein L13 [K02871]
RradSPS_1933: ribosomal protein L14 [K02874]
RradSPS_1924: ribosomal protein L15 [K02876]
RradSPS_1936: ribosomal protein L16 [K02878]
RradSPS_1914: L17: ribosomal protein L17 [K02879]
RradSPS_1927: ribosomal protein L18 [K02881]
RradSPS_1398: ribosomal protein L19 [K02884]
RradSPS_1532: L21: ribosomal protein L21 [K02888]
RradSPS_1938: ribosomal protein L22 [K02890]
RradSPS_1941: Ribosomal protein L23 [K02892]
RradSPS_1932: ribosomal protein L24 [K02895]
RradSPS_0788: ribosomal protein L25, Ctc-form [K02897]
RradSPS_1531: L27: ribosomal protein L27 [K02899]
RradSPS_1374: L28: ribosomal protein L28 [K02902]
RradSPS_1935: L29: ribosomal protein L29 [K02904]
RradSPS_1925: ribosomal protein L30 [K02907]
RradSPS_1596: L31: ribosomal protein L31 [K02909]
RradSPS_1382: ribosomal protein L32 [K02911]
RradSPS_1142: ribosomal protein L33 [K02913]
RradSPS_1278: ribosomal protein L35 [K02916]
RradSPS_1919: ribosomal protein L36 [K02919]
